EMBL GEMs Caldithrix abyssi DSM 13497 LF13, a genome-scale metabolic model of Caldithrix abyssi DSM 13497 LF13: subsystems with one or two reactions
The model file names no subsystems; reactions are grouped by the subsystem or pathway that their identifiers have in BiGG, VMH, KEGG or MetaCyc, so a group may be only a fragment of its pathway.

Aromatic Compounds Degradation, B Ketoadipate pathway
- Succinyl-CoA + 3-Oxoadipate → 3-Oxoadipyl-CoA + Succinate in the cytosol. 3-oxoadipate CoA-transferase (EC 2.8.3.6), no gene assigned.

Benzoate degradation
- Coenzyme A + 3-Oxoadipyl-CoA → Acetyl-CoA + Succinyl-CoA in the cytosol. 3-oxoadipyl-CoA thiolase (EC 2.3.1.174), encoded by WP_006926764.1 or WP_006928265.1.

Aminosugars metabolism
- N-Acetyl-D-glucosamine 6-phosphate ⇌ N-Acetyl-D-glucosamine 1-phosphate in the cytosol. Phosphoacetylglucosamine mutase (EC 5.4.2.3), no gene assigned.

Propanoate metabolism
- ATP + Coenzyme A + Propionate (n-C3:0) → AMP + Propanoyl-CoA + Diphosphate in the cytosol. Acetyl-CoA synthase (propionate) (EC 6.2.1.17), encoded by WP_006927150.1.
- ATP + Bicarbonate + Propanoyl-CoA → ADP + H+ + (S)-Methylmalonyl-CoA + Phosphate in the cytosol. Propionyl-CoA carboxylase (EC 6.4.1.3), encoded by WP_006927481.1 or (WP_006927479.1 and WP_006929980.1).

Pyruvate Met
- Acetyl phosphate + H2O → Acetate + H+ + Phosphate in the cytosol. Acylphosphatase (2) (EC 3.6.1.7), encoded by WP_006930574.1.

Purine metabolism (De novo)
- 5-amino-1-(5-phospho-D-ribosyl)imidazole + ATP + CO2 + H2O → 5-amino-1-(5-phospho-D-ribosyl)imidazole-4-carboxylate + ADP + 2 H+ + Phosphate in the cytosol. Phosphoribosylaminoimidazole carboxylase  ATP dependent, no gene assigned.

Amino Acid Metabolism
- L-Alanine + H2O + Nicotinamide adenine dinucleotide → H+ + Nicotinamide adenine dinucleotide - reduced + Ammonium + Pyruvate in the cytosol. L-alanine dehydrogenase (EC 1.4.1.1), encoded by WP_006930646.1.
- Glyceraldehyde 3-phosphate + L-Glutamine + Alpha-D-Ribose 5-phosphate → L-Glutamate + H+ + 3 H2O + Phosphate + Pyridoxal 5'-phosphate in the cytosol. Pyridoxal-5-phosphate synthase, encoded by WP_006930022.1 and WP_006930023.1.

Stickland Reaction
- 2-Oxoglutarate + D-Alanine ⇌ D-Glutamate + Pyruvate in the cytosol. D-alanine transaminase (EC 2.6.1.21), encoded by WP_081474969.1.

Glycerolipid metabolism
- D-Glyceraldehyde + H+ + Nicotinamide adenine dinucleotide phosphate - reduced → Glycerol + Nicotinamide adenine dinucleotide phosphate in the cytosol. Alcohol dehydrogenase  glycerol  NADP (EC 1.1.1.72), encoded by WP_006927405.1 or WP_006929901.1.
- D-Glyceraldehyde + H2O + Nicotinamide adenine dinucleotide → (R)-Glycerate + 2 H+ + Nicotinamide adenine dinucleotide - reduced in the cytosol. D-Glyceraldehyde dehydrogenase (EC 1.2.1.3), encoded by WP_006929787.1.

Redox Metabolism
- Hydrogen peroxide + Methanol → Formaldehyde + 2 H2O in the cytosol. Peroxidase (multiple substrates) (EC 1.11.1.7), encoded by WP_006928397.1.
- Formaldehyde + H2O + Nicotinamide adenine dinucleotide → Formate + 2 H+ + Nicotinamide adenine dinucleotide - reduced in the cytosol. Aldehyde dehydrogenase  formaldehyde  NAD (EC 1.2.1.46), encoded by WP_006929787.1.

Starch metabolism
- 199 H2O + Amylose (n=300 repeat units, alpha-1,4-glc) → 100 D-Glucose + 100 Maltose in the extracellular space. Amylose hydrolysis by alpha-1,4-amylase, encoded by WP_006927633.1.

Phenylalanine, tyrosine and tryptophan biosynthesis
- Chorismate + Ammonium → Anthranilate + H+ + H2O + Pyruvate in the cytosol. Anthranilate synthase 2 (EC 4.1.3.27), encoded by WP_006929991.1 and WP_006929992.1.

Starch and sucrose metabolism
- H2O + Cellobiose → 2 D-Glucose in the cytosol. Beta-glucosidase (EC 3.2.1.74), encoded by WP_006930052.1 or WP_006930174.1.
- H2O + Maltose → 2 D-Glucose in the cytosol. Alpha glucosidase (EC 3.2.1.20), encoded by WP_006927554.1.

Cellulose Metabolism
- Phosphate + Cellobiose ⇌ D-Glucose 1-phosphate + D-Glucose in the cytosol. Cellobiose phosphorylase (EC 2.4.1.20), encoded by WP_006930769.1.

Purine metabolism
- ATP + Deoxyadenosine → ADP + DAMP + H+ in the cytosol. Deoxyadenosine kinase (EC 2.7.1.76), encoded by WP_006928948.1.
- ATP + Deoxyguanosine → ADP + DGMP + H+ in the cytosol. Deoxyguanosine kinase (EC 2.7.1.113, 2.7.1.145, 2.7.1.74), encoded by WP_006929808.1.

Folate biosynthesis
- Dihydroneopterin → Glycolaldehyde + 2 Amino 4 hydroxy 6 hydroxymethyl 7 8 dihydropteridine in the cytosol. Dihydroneopterin aldolase, encoded by WP_006929806.1.
- Chorismate + Ammonium → 4-amino-4-deoxychorismate + H2O in the cytosol. PABB (EC 2.6.1.85), encoded by WP_006930933.1.

Riboflavin metabolism
- GTP + 3 H2O → Formate + 2 H+ + Diphosphate + 2 5 Diamino 6 hydroxy 4 5 phosphoribosylamino pyrimidine in the cytosol. GTP cyclohydrolase II, encoded by WP_044281710.1.
- H+ + H2O + 2 5 Diamino 6 hydroxy 4 5 phosphoribosylamino pyrimidine → 5-Amino-6-(5'-phosphoribosylamino)uracil + Ammonium in the cytosol. Diaminohydroxyphosphoribosylaminopyrimidine deaminase, encoded by WP_052304153.1.

Polyprenyl Metabolism
- Farnesyl diphosphate + 7 Isopentenyl diphosphate → 7 Diphosphate + All trans Decaprenyl diphosphate in the cytosol. Decaprenyl synthase (EC 2.5.1.91), encoded by WP_006928683.1.
- Isopentenyl diphosphate + All trans Decaprenyl diphosphate → Diphosphate + Undecaprenyl diphosphate in the cytosol. Undecaprenyl-diphosphate synthase, encoded by WP_006928683.1 or WP_006930538.1.

Fatty acid synthesis
- 3 H+ + Malonyl-[acyl-carrier protein] + 2 Nicotinamide adenine dinucleotide phosphate - reduced + Octadecanoyl-ACP (n-C18:0ACP) → Acyl carrier protein + CO2 + H2O + 2 Nicotinamide adenine dinucleotide phosphate + Eicosanoyl-ACP (n-C20:0) in the cytosol. Fatty acid biosynthesis (n-C20:0), no gene assigned.

Fructose and mannose metabolism
- D-Fructose 1-phosphate ⇌ Dihydroxyacetone phosphate + D-Glyceraldehyde in the cytosol. D Fructose 1 phosphate D glyceraldehyde 3 phosphate lyase (EC 4.1.2.13), encoded by WP_006929777.1.
- GTP + H+ + D-Mannose 1-phosphate → GDP-D-mannose + Diphosphate in the cytosol. Mannose 1 phosphate guanylyltransferase (EC 2.7.7.13), encoded by WP_006929739.1.

Phosphate and sulfur
- O2 + Taurine + Flavin mononucleotide reduced → FMN + H+ + H2O + Sulfite + Aminoacetaldehyde in the cytosol. FMN dependent monooxygenase  taurine, no gene assigned.

Metal Respiration
- Fe3+ + Outer Membrane Cytochrome c reduced (high potential) → Fe2+ + Outer Membrane Cytochrome c type oxidized (high potential) in the extracellular space. Fe (III) Reductase: G sulfurreducens, encoded by WP_006927952.1.

Respiratory chain
- Nicotinamide adenine dinucleotide phosphate + Reduced ferredoxin ⇌ H+ + Nicotinamide adenine dinucleotide phosphate - reduced + Oxidized ferredoxin in the cytosol. FRDO (EC 1.18.1.2), encoded by WP_006929799.1 and WP_006929800.1.

Glucan Metabolism
- 3 H2O + Beta-1,3/1,4-glucan (Barley, n=4, Glc beta1->3,4 Glc) → 4 D-Glucose in the cytosol. Glucan hydrolysis by beta-1,4- and beta-1,3 glucosidase, encoded by WP_006930052.1 or WP_006930174.1 or WP_006930184.1.
- 5 H2O + Beta-1,3/1,4-glucan (Barley, n=6, Glc beta1->3,4 Glc) → 6 D-Glucose in the cytosol. Glucan hydrolysis by beta-1,4- and beta-1,3 glucosidase, encoded by WP_006930052.1 or WP_006930174.1 or WP_006930184.1.

Glyoxylate and dicarboxylate metabolism
- Glyoxylate + H2O + Nicotinamide adenine dinucleotide → 2 H+ + Nicotinamide adenine dinucleotide - reduced + Oxalate in the cytosol. Glyoxylate oxidase, encoded by WP_006929787.1.

Glyoxylate Metabolism
- Glyoxylate + H+ + Nicotinamide adenine dinucleotide - reduced → Glycolate + Nicotinamide adenine dinucleotide in the cytosol. Glycolate dehydrogenase (NAD) (EC 1.1.1.79), encoded by WP_006928806.1.

Glycogen Metabolism
- 1124 H2O + Glycogen (n=1500 repeat units) (glc alpha 1,4/6 glc) → 750 D-Glucose + 375 Maltose in the extracellular space. Glycogen hydrolysis by samylases, encoded by WP_006927633.1.

Calvin cycle/Pentose phosphate pathway
- (R)-S-Lactoylglutathione ⇌ Reduced glutathione + Methylglyoxal in the cytosol. Glyoxalase I; Ni-dependent (EC 4.4.1.5), no gene assigned.

Other Amino Acid Metabolism
- L-Alanine + Reduced glutathione → Cys-Gly + 5 L Glutamyl L alanine in the cytosol. G glutamyltransferase (EC 2.3.2.2), encoded by WP_006930816.1.

Tyrosine metabolism
- 2-Hydroxyhepta-2-4-dienedioate ⇌ 2-Oxohept-3-ene-1,7-dioate in the cytosol. 2-hydroxyhepta-2,4-diene-1,7-dioate isomerase, encoded by WP_006927901.1 or WP_006929782.1.

Citrate cycle (TCA cycle)
- Isocitrate + Nicotinamide adenine dinucleotide ⇌ 2-Oxoglutarate + CO2 + Nicotinamide adenine dinucleotide - reduced in the cytosol. Isocitrate dehydrogenase (NAD) (EC 1.1.1.41), encoded by WP_006928033.1.

Channel-type facilitator
- Potassium [cytosol] + H+ [extracellular space] → H+ [cytosol] + Potassium [extracellular space]. Potassium transport out via proton antiport, encoded by WP_006928790.1 or WP_006928791.1 or WP_006928794.1 or WP_006928795.1.

Laminarine Metabolism
- H2O + Laminaribiose → 2 D-Glucose in the cytosol. Laminaribiase, encoded by WP_006930052.1 or WP_006930174.1.
- 14 H2O + Laminarin (n=30 repeat units, beta -1,3 glc) → 15 Laminaribiose in the extracellular space. Laminarinase (extracellular), encoded by WP_006930184.1.

Inositol phosphate metabolism
- D-Glucose 6-phosphate → 1D-myo-Inositol 1-phosphate in the cytosol. Myo Inositol 1 phosphate synthase (EC 5.5.1.4), encoded by WP_006927855.1.

1 2 Propanediol Catabolism
- Coenzyme A + Nicotinamide adenine dinucleotide + Propanal ⇌ H+ + Nicotinamide adenine dinucleotide - reduced + Propanoyl-CoA in the cytosol. Methylmalonate-semialdehyde dehydrogenase (propanol) (EC 1.2.1.87), encoded by WP_006928331.1.

Nicotinate and nicotinamide metabolism
- H+ + Nicotinate + 5-Phospho-alpha-D-ribose 1-diphosphate → Nicotinate D-ribonucleotide + Diphosphate in the cytosol. NAPRTase (EC 2.4.2.11), encoded by WP_006928994.1.

Other
- H+ + Ammonia ⇌ Ammonium in the cytosol. Ammomnium proton dissociation, spontaneous (no gene).

Biomass and maintenance functions
- ATP + H2O → ADP + H+ + Phosphate in the cytosol. Nucleoside-triphosphatase (ATP) (EC 3.6.4.9), encoded by WP_006927069.1 or WP_006928212.1 or WP_006929270.1.
- ATP + H2O → ADP + H+ + Phosphate in the cytosol. ATP maintenance requirement (EC 3.6.1.15, 3.6.1.3, 3.6.1.5), spontaneous (no gene).

Glutathione metabolism
- ATP + 2 H2O + 5-Oxoproline → ADP + L-Glutamate + H+ + Phosphate in the cytosol. 5-Oxoproline amidohydrolase (ATP-hydrolysing) (ir) (EC 3.5.2.9), no gene assigned.

Gluconeogenesis
- H+ + Pyruvate + Lipoamide → CO2 + S-Acetyldihydrolipoamide in the cytosol. Pyruvate dehydrogenase (lipoamide) (EC 1.2.4.1), encoded by WP_006928019.1.
- Coenzyme A + S-Acetyldihydrolipoamide ⇌ Acetyl-CoA + Dihydrolipoamide in the cytosol. Pyruvate dehydrogenase (dihydrolipoamide) reversible (EC 2.3.1.12), encoded by WP_006928020.1.

Vitamin B6 metabolism
- O2 + Pyridoxine → Hydrogen peroxide + Pyridoxal in the cytosol. Pyridoxine oxidase (EC 1.4.3.5), encoded by WP_006930684.1.

Pyridoxine Metabolism
- 2 Hydrogen peroxide + Pyridoxamine → 2 H2O + Ammonium + 0.5 O2 + Pyridoxal in the cytosol. Pyridoxal oxidase (EC 1.4.3.5), no gene assigned.

Alanine, aspartate and glutamate metabolism
- Pyruvate + L-Serine ⇌ L-Alanine + Hydroxypyruvate in the cytosol. Serine-pyruvate aminotransferase (EC 2.6.1.51), no gene assigned.

SUCC transport
- ATP [cytosol] + H2O [cytosol] + Succinate [extracellular space] → ADP [cytosol] + H+ [cytosol] + Phosphate [cytosol] + Succinate [cytosol]. Succinate transport via ABC system, encoded by WP_006927789.1.

Sulfur metabolism
- 5 H+ + 3 Nicotinamide adenine dinucleotide phosphate - reduced + Sulfite → 3 H2O + Hydrogen sulfide + 3 Nicotinamide adenine dinucleotide phosphate in the cytosol. Sulfite reductase (NADPH2) (EC 1.8.1.2), no gene assigned.

Lipopolysaccharide biosynthesis
- DTDP-L-rhamnose + Nicotinamide adenine dinucleotide phosphate ⇌ DTDP-4-dehydro-6-deoxy-L-mannose + H+ + Nicotinamide adenine dinucleotide phosphate - reduced in the cytosol. DTDP-4-dehydrorhamnose reductase (EC 1.1.1.133), encoded by WP_052304159.1.

Cofactor and Prosthetic Group Metabolism
- Hydrogen peroxide + Reduced thioredoxin → 2 H2O + Oxidized thioredoxin in the cytosol. Hydrogen peroxide reductase (thioredoxin) (EC 1.11.1.16), encoded by (WP_006927097.1 and WP_006927491.1) or (WP_006927491.1 and WP_006930563.1) or (WP_006927914.1 and WP_006930177.1).

Aminosugar metabolism
- H2O + UDP-N-acetyl-D-glucosamine → N-Acetyl-D-mannosamine + H+ + UDP in the cytosol. UDP-N-acetyl-D-glucosamine 2-epimerase (Hydrolysis) (EC 5.1.3.7), encoded by WP_006927133.1.